Vitamin B6 metabolism - Helicobacter ailurogastricus
KEGG pathway hail00750
Organism: Helicobacter ailurogastricus (Prokaryotes > Bacteria > Campylobacterota > Helicobacter)
Projected from a reference pathway through KEGG orthologs, so not all of it need apply to this organism.
Class: Metabolism > Metabolism of cofactors and vitamins

[Reactions]
* O-Phospho-4-hydroxy-L-threonine => 2-Amino-3-oxo-4-phosphonooxybutyrate. O-Phospho-4-hydroxy-L-threonine + NAD+ <=> 2-Amino-3-oxo-4-phosphonooxybutyrate + NADH + H+ (R05681, EC 1.1.1.262). Catalysed by 4-hydroxythreonine-4-phosphate dehydrogenase: pdxA (ASB7_05840).
* 2-Amino-3-oxo-4-phosphonooxybutyrate => 3-Amino-2-oxopropyl phosphate. 2-Amino-3-oxo-4-phosphonooxybutyrate <=> 3-Amino-2-oxopropyl phosphate + CO2 (R07406, EC 1.1.1.262). Catalysed by 4-hydroxythreonine-4-phosphate dehydrogenase: pdxA.
* 3-Amino-2-oxopropyl phosphate => Pyridoxine phosphate. 3-Amino-2-oxopropyl phosphate + 1-Deoxy-D-xylulose 5-phosphate <=> Pyridoxine phosphate + Orthophosphate + 2 H2O (R05838, EC 2.6.99.2). Catalysed by pyridoxine 5-phosphate synthase: ASB7_05830.
* O-Phospho-4-hydroxy-L-threonine => 4-Hydroxy-L-threonine. O-Phospho-4-hydroxy-L-threonine + H2O <=> 4-Hydroxy-L-threonine + Orthophosphate (R05086, EC 4.2.3.1). Catalysed by threonine synthase: thrC (ASB7_01960).
